Organism: Eubacterium ruminantium. Proteins placed by automatic annotation (unreviewed entries).

Sub-pathway: acetyl-CoA from acetate
Step 1 of 2: acetate kinase (EC 2.7.2.1). Genes: ackA (SAMN02745110_01957, A0A1T4PFB5)
  acetate + ATP = acetyl phosphate + ADP [RHEA:11352]

Pathway: acetyl-CoA biosynthesis (metabolic intermediate biosynthesis) in Eubacterium ruminantium.
